A KEGG organism pathway
Organism: Mycobacterium kubicae (Prokaryotes > Bacteria > Actinomycetota > Mycobacterium)
Derived from the reference map by orthology, which does not show that the pathway is active here.

Genes:
rpsA (I2456_12050): 30S ribosomal protein S1 [K02945]
rpsB (I2456_09155): 30S ribosomal protein S2 [K02967]
rpsC (I2456_05280): 30S ribosomal protein S3 [K02982]
rpsD (I2456_05565): 30S ribosomal protein S4 [K02986]
rpsE (I2456_05385): 30S ribosomal protein S5 [K02988]
rpsF (I2456_00435): 30S ribosomal protein S6 [K02990]
rpsG (I2456_05140): 30S ribosomal protein S7 [K02992]
rpsH (I2456_05370): 30S ribosomal protein S8 [K02994]
rpsI (I2456_05630): 30S ribosomal protein S9 [K02996]
rpsJ (I2456_05245): 30S ribosomal protein S10 [K02946]
rpsK (I2456_05560): 30S ribosomal protein S11 [K02948]
I2456_05135: 30S ribosomal protein S12 [K02950]
rpsM (I2456_05555): 30S ribosomal protein S13 [K02952]
I2456_05365: type Z 30S ribosomal protein S14 [K02954]
rpsO (I2456_09500): 30S ribosomal protein S15 [K02956]
rpsP (I2456_09055): 30S ribosomal protein S16 [K02959]
rpsQ (I2456_05295): 30S ribosomal protein S17 [K02961]
I2456_00445: 30S ribosomal protein S18 [K02963]
rpsS (I2456_05270): 30S ribosomal protein S19 [K02965]
rpsT (I2456_17985): 30S ribosomal protein S20 [K02968]
rplA (I2456_04950): 50S ribosomal protein L1 [K02863]
rplB (I2456_05265): 50S ribosomal protein L2 [K02886]
I2456_05250: 50S ribosomal protein L3 [K02906]
rplD (I2456_05255): 50S ribosomal protein L4 [K02926]
rplE (I2456_05360): 50S ribosomal protein L5 [K02931]
rplF (I2456_05375): 50S ribosomal protein L6 [K02933]
rplL (I2456_05025): 50S ribosomal protein L7/L12 [K02935]
rplI (I2456_00450): 50S ribosomal protein L9 [K02939]
rplJ (I2456_05020): 50S ribosomal protein L10 [K02864]
rplK (I2456_04945): 50S ribosomal protein L11 [K02867]
rplM (I2456_05625): 50S ribosomal protein L13 [K02871]
rplN (I2456_05350): 50S ribosomal protein L14 [K02874]
rplO (I2456_05395): 50S ribosomal protein L15 [K02876]
rplP (I2456_05285): 50S ribosomal protein L16 [K02878]
rplQ (I2456_05575): 50S ribosomal protein L17 [K02879]
rplR (I2456_05380): 50S ribosomal protein L18 [K02881]
rplS (I2456_09080): 50S ribosomal protein L19 [K02884]
rplT (I2456_12180): 50S ribosomal protein L20 [K02887]
rplU (I2456_18210): 50S ribosomal protein L21 [K02888]
rplV (I2456_05275): 50S ribosomal protein L22 [K02890]
rplW (I2456_05260): 50S ribosomal protein L23 [K02892]
rplX (I2456_05355): 50S ribosomal protein L24 [K02895]
I2456_21205: 50S ribosomal protein L25/general stress protein Ctc [K02897]
rpmA (I2456_18205): 50S ribosomal protein L27 [K02899]
rpmB (I2456_01615): 50S ribosomal protein L28 [K02902]
I2456_08870: 50S ribosomal protein L28 [K02902]
I2456_05290: 50S ribosomal protein L29 [K02904]
rpmD (I2456_05390): 50S ribosomal protein L30 [K02907]
I2456_01625: type B 50S ribosomal protein L31 [K02909]
rpmE (I2456_19405): 50S ribosomal protein L31 [K02909]
rpmF (I2456_21600): 50S ribosomal protein L32 [K02911]
rpmG (I2456_01610): 50S ribosomal protein L33 [K02913]
rpmG (I2456_04910): 50S ribosomal protein L33 [K02913]
rpmH (I2456_27980): 50S ribosomal protein L34 [K02914]
rpmI (I2456_12175): 50S ribosomal protein L35 [K02916]
rpmJ (I2456_05550): 50S ribosomal protein L36 [K02919]
I2456_19315: 23S ribosomal RNA [K01980]
rrf (I2456_19310): 5S ribosomal RNA [K01985]

The pathway described above: Ribosome - Mycobacterium kubicae
KEGG pathway mku03010
Class: Genetic Information Processing > Translation
